Organism: Klebsiella pneumoniae. Proteins placed by automatic annotation (unreviewed entries).

Sub-pathway: (S)-lactate from pyruvate
Step 1 of 1: L-lactate dehydrogenase (EC 1.1.1.27). Genes: mdh (B5L96_20375, C9E601)
  (S)-lactate + NAD(+) = pyruvate + NADH + H(+) [RHEA:23444]

Pathway: pyruvate fermentation to lactate (fermentation) in Klebsiella pneumoniae.
